AGORA2 Citrobacter amalonaticus FDAARGOS 122: Reactions with no subsystem
Organism: Citrobacter amalonaticus FDAARGOS 122
30 reactions and 18 genes.

1. ATP synthase (four protons for one ATP), periplasmatic (ATPS4pp)
   ADP [cytosol] + 4 H+ [periplasm] + phosphate [cytosol] -> ATP [cytosol] + H2O [cytosol] + 3 H+ [cytosol]

2. cytochrome oxidase bd (ubiquinol-8: 2 protons), periplasmatic (CYTBDpp)
   2 H+ [cytosol] + 0.5 O2 [cytosol] + Ubiquinol-8 [cytosol] -> H2O [cytosol] + 2 H+ [periplasm] + Ubiquinone-8 [cytosol]

3. formate dehydrogenase (quinone-8: 2 protons), periplasmatic (FDH2pp)
   Formate [cytosol] + 3 H+ [cytosol] + Ubiquinone-8 [cytosol] -> CO2 [cytosol] + 2 H+ [periplasm] + Ubiquinol-8 [cytosol]

4. FMNH2-dependent monooxygenase (FDMO), EC 1.14.14.5
   Reduced FMN + Isethionic acid + O2 -> FMN + glycolaldehyde + H2O + H+ + Sulfite  (cytosol)
   Genes: Citrobacter_amalonaticus_FDAARGOS_122__.RAST.CDS.3430

5. FMNH2-dependent monooxygenase (methanesulfonate) (FDMO2), EC 1.14.14.34, 1.14.14.5, 1.14.14.
   Reduced FMN + methanesulfonate + O2 -> formaldehyde + FMN + H2O + H+ + Sulfite  (cytosol)
   Genes: Citrobacter_amalonaticus_FDAARGOS_122__.RAST.CDS.3430

6. FMNH2-dependent monooxygenase (ethanesulfonate) (FDMO3)
   ethanesulfonate + Reduced FMN + O2 -> Acetaldehyde + FMN + H2O + H+ + Sulfite  (cytosol)
   Genes: Citrobacter_amalonaticus_FDAARGOS_122__.RAST.CDS.3430

7. FMNH2-dependent monooxygenase (butanesulfonate) (FDMO4), EC 1.14.14.5
   butanesulfonate + Reduced FMN + O2 -> Butanal + FMN + H2O + H+ + Sulfite  (cytosol)
   Genes: Citrobacter_amalonaticus_FDAARGOS_122__.RAST.CDS.3430

8. FMN-dependent monooxygenase (hexanesulfonate) (FDMO5)
   Reduced FMN + hexanesulfonate + O2 -> FMN + H2O + H+ + hexanal + Sulfite  (cytosol)
   Genes: Citrobacter_amalonaticus_FDAARGOS_122__.RAST.CDS.3430

9. FMNH2-dependent monooxygenase (sulfoacetate) (FDMO6)
   Reduced FMN + O2 + sulfoacetate -> FMN + glyoxylate + H2O + H+ + Sulfite  (cytosol)
   Genes: Citrobacter_amalonaticus_FDAARGOS_122__.RAST.CDS.3430

10. frdo (FRDO), EC 1.18.1.2
   Reduced ferredoxin + NADP+ -> Oxidized ferredoxin + H+ + NADPH  (cytosol)
   Genes: Citrobacter_amalonaticus_FDAARGOS_122__.RAST.CDS.1490

11. hydrogenase (ubiquinone-8: 2 protons), periplasmatic (HYD1pp)
   Hydrogen [cytosol] + 2 H+ [cytosol] + Ubiquinone-8 [cytosol] -> 2 H+ [periplasm] + Ubiquinol-8 [cytosol]

12. NADH dehydrogenase (ubiquinone-8 ) (NADH5), EC 1.6.5.3
   H+ + NADH + Ubiquinone-8 -> NAD+ + Ubiquinol-8  (cytosol)
   Genes: Citrobacter_amalonaticus_FDAARGOS_122__.RAST.CDS.3633 or Citrobacter_amalonaticus_FDAARGOS_122__.RAST.CDS.1953

13. NADH dehydrogenase (ubiquinone-8 & 3.5 protons), periplasmatic (NADH6pp)
   4.5 H+ [cytosol] + NADH [cytosol] + Ubiquinone-8 [cytosol] -> 3.5 H+ [periplasm] + NAD+ [cytosol] + Ubiquinol-8 [cytosol]

14. Nitrate reductase (Ubiquinol-8), periplasmatic (NO3R1pp)
   2 H+ [cytosol] + Nitrate [cytosol] + Ubiquinol-8 [cytosol] -> H2O [cytosol] + 2 H+ [periplasm] + Nitrite [cytosol] + Ubiquinone-8 [cytosol]

15. nitrite Reductase (NADH) (NTRIR2x), EC 1.7.1.15
   5 H+ + 3 NADH + Nitrite -> 2 H2O + 3 NAD+ + Ammonium  (cytosol)
   Genes: Citrobacter_amalonaticus_FDAARGOS_122__.RAST.CDS.2093 and unknown gene and Citrobacter_amalonaticus_FDAARGOS_122__.RAST.CDS.2092

16. Nitrite reductase (NADP) (NTRIR2y), EC 1.7.1.4
   5 H+ + 3 NADPH + Nitrite -> 2 H2O + 3 NADP+ + Ammonium  (cytosol)
   Genes: Citrobacter_amalonaticus_FDAARGOS_122__.RAST.CDS.2093 or Citrobacter_amalonaticus_FDAARGOS_122__.RAST.CDS.2092

17. Cytochrome c nitrite reductase (NTRIR5), EC 1.7.2.2
   6 Ferricytochrome c + 2 H2O + Ammonium <-> 6 Ferrocytochrome C + 8 H+ + Nitrite  (cytosol)
   Genes: Citrobacter_amalonaticus_FDAARGOS_122__.RAST.CDS.1325

18. cytochrome oxidase bd (menaquinol-8: 2 protons), periplasmatic (CYTBD2pp)
   2 H+ [cytosol] + Menaquinol 8 [cytosol] + 0.5 O2 [cytosol] -> H2O [cytosol] + 2 H+ [periplasm] + Menaquinone 8 [cytosol]

19. Hydrogenase (menaquinone8: 2 protons), periplasmatic (HYD2pp)
   Hydrogen [cytosol] + 2 H+ [cytosol] + Menaquinone 8 [cytosol] -> 2 H+ [periplasm] + Menaquinol 8 [cytosol]

20. Dimethyl sulfoxide reductase (Menaquinol 8) (DMSOR1), EC 1.8.5.3
   Dimethyl sulfoxide + Menaquinol 8 -> Dimethyl sulfide + H2O + Menaquinone 8  (cytosol)
   Genes: (Citrobacter_amalonaticus_FDAARGOS_122__.RAST.CDS.3393 or Citrobacter_amalonaticus_FDAARGOS_122__.RAST.CDS.2883 or Citrobacter_amalonaticus_FDAARGOS_122__.RAST.CDS.1274) and (Citrobacter_amalonaticus_FDAARGOS_122__.RAST.CDS.3392 or Citrobacter_amalonaticus_FDAARGOS_122__.RAST.CDS.1275 or Citrobacter_amalonaticus_FDAARGOS_122__.RAST.CDS.2882) and (Citrobacter_amalonaticus_FDAARGOS_122__.RAST.CDS.2884 or Citrobacter_amalonaticus_FDAARGOS_122__.RAST.CDS.3394 or Citrobacter_amalonaticus_FDAARGOS_122__.RAST.CDS.1273)

21. NADH dehydrogenase (menaquinone-8 & 0 protons) (NADH10), EC 1.6.5.3
   H+ + Menaquinone 8 + NADH -> Menaquinol 8 + NAD+  (cytosol)
   Genes: Citrobacter_amalonaticus_FDAARGOS_122__.RAST.CDS.1953 or Citrobacter_amalonaticus_FDAARGOS_122__.RAST.CDS.3633

22. Nitrate reductase (Menaquinol-8), periplasmatic (NO3R2pp)
   2 H+ [cytosol] + Menaquinol 8 [cytosol] + Nitrate [cytosol] -> H2O [cytosol] + 2 H+ [periplasm] + Menaquinone 8 [cytosol] + Nitrite [cytosol]

23. bio1
   0.0030965 10-Formyltetrahydrofolate + 0.0030965 2-Demethylmenaquinone 8 + 0.0030965 5-Methyltetrahydrofolate + 0.0030965 acyl carrier protein + 0.025011 Peptidoglycan polymer (n subunits) + 0.0030965 Adenosylcobalamin + 0.42793 L-alanine + 0.0030965 S-Adenosyl-L-methionine + 0.2467 L-arginine + 0.20083 L-asparagine + 0.20083 L-aspartate + 40.1102 ATP + 0.0030965 calcium(2+) + 0.0030965 Chloride + 0.010648 cardiolipin (tetraoctadecanoyl, n-C18:0) + 0.010648 cardiolipin (14-methyl-hexadecanoyl, anteiso-C17) + 0.010648 cardiolipin (15-methyl-hexadecanoyl, iso-C17) + 0.0030965 CoA + 0.0030965 Co2+ + 0.025011 core oligosaccharide lipid A + 0.084104 CTP + 0.0030965 Cu2+ + 0.076147 L-cysteine + 0.014824 dATP + 0.017216 dCTP + 0.017216 dGTP + DNA replication + 0.02504 dTDP-L-rhamnose + 0.014824 dTTP + 0.0030965 FAD + 0.0030965 Fe2+ + 0.0030965 Fe3+ + 0.21909 L-glutamine + 0.21909 L-glutamate + 0.50987 Glycine + 0.0030965 Reduced glutathione + 0.13541 GTP + 35.5403 H2O + 0.079264 L-histidine + 0.2418 L-isoleucine + 0.0030965 potassium + 0.02504 KDO(2)-lipid IV(A) with laurate + 0.37539 L-leucine + 0.28544 L-lysine + 0.1278 L-methionine + 0.0030965 magnesium + 0.0030965 Mn2+ + 0.0030965 Menaquinone 8 + 0.0030965 NAD+ + 0.0030965 NADP+ + 0.010648 phosphatidylethanolamine (dioctadecanoyl, n-C18:0) + 0.010648 Phosphatidylethanolamine (14-methyl-hexadecanoyl, anteiso-C17) + 0.010648 Phosphatidylethanolamine (15-methyl-hexadecanoyl, iso-C17) + 0.010648 Phosphatidylglycerol (dioctadecanoyl, n-C18:0) + 0.010648 Phosphatidylglycerol (14-methyl-hexadecanoyl, anteiso-C17) + 0.010648 Phosphatidylglycerol (15-methyl-hexadecanoyl, iso-C17) + 0.15452 L-phenylalanine + 0.0030965 Protoheme + 0.18435 L-proline + Protein biosynthesis + 0.0030965 Putrescine + 0.0030965 Pyridoxal 5-phosphate + 0.0030965 Ubiquinone-8 + 0.0030965 Riboflavin + RNA transcription + 0.17946 L-serine + 0.0030965 Siroheme + 0.0030965 sulfate + 0.0030965 Spermidine + 0.0030965 5,6,7,8-Tetrahydrofolate + 0.0030965 Thiamine diphosphate + 0.21107 L-threonine + 0.047202 L-tryptophan + 0.12068 L-tyrosine + 0.025011 Undecaprenyl diphosphate + 0.090832 UTP + 0.35223 L-valine + 0.0030965 Zinc -> 0.025011 Peptidoglycan polymer (n-1 subunits) + 40 ADP + 0.0030965 apoprotein + Produced biomass + 0.0030965 Cobinamide + 0.0030965 5,6-Dimethylbenzimidazole + 40 H+ + 39.9969 phosphate + 0.4846 Diphosphate  (cytosol)

24. Trimethylamine N-oxide reductase (menaquinol 8) (TMAOR1), EC 1.6.6.9
   H+ + Menaquinol 8 + Trimethylamine N-oxide -> H2O + Menaquinone 8 + trimethylamine  (cytosol)
   Genes: (Citrobacter_amalonaticus_FDAARGOS_122__.RAST.CDS.3393 or Citrobacter_amalonaticus_FDAARGOS_122__.RAST.CDS.1274 or Citrobacter_amalonaticus_FDAARGOS_122__.RAST.CDS.2883) and (Citrobacter_amalonaticus_FDAARGOS_122__.RAST.CDS.2884 or Citrobacter_amalonaticus_FDAARGOS_122__.RAST.CDS.3394 or Citrobacter_amalonaticus_FDAARGOS_122__.RAST.CDS.1273) and (Citrobacter_amalonaticus_FDAARGOS_122__.RAST.CDS.2882 or Citrobacter_amalonaticus_FDAARGOS_122__.RAST.CDS.1275 or Citrobacter_amalonaticus_FDAARGOS_122__.RAST.CDS.3392)

25. Trimethylamine N-oxide reductase menaquinol 8 (extracellular) irreversible, periplasmatic (TMAOR1epp)
   H+ [periplasm] + Menaquinol 8 [cytosol] + Trimethylamine N-oxide [periplasm] -> H2O [periplasm] + Menaquinone 8 [cytosol] + trimethylamine [periplasm]

26. Trimethylamine N-oxide reductase demethylmenaquinol 8 (extracellular), periplasmatic (TMAOR2epp)
   2-Demethylmenaquinol 8 [cytosol] + H+ [periplasm] + Trimethylamine N-oxide [periplasm] <-> 2-Demethylmenaquinone 8 [cytosol] + H2O [periplasm] + trimethylamine [periplasm]

27. Hydrogenase (Demethylmenaquinone-8: 2 protons) (HYD3), EC 1.12.99.6
   2-Demethylmenaquinone 8 + Hydrogen -> 2-Demethylmenaquinol 8  (cytosol)
   Genes: Citrobacter_amalonaticus_FDAARGOS_122__.RAST.CDS.2425 and Citrobacter_amalonaticus_FDAARGOS_122__.RAST.CDS.2422

28. Dimethyl sulfoxide reductase (Demethylmenaquinol 8) (DMSOR2), EC 1.8.5.3
   2-Demethylmenaquinol 8 + Dimethyl sulfoxide -> 2-Demethylmenaquinone 8 + Dimethyl sulfide + H2O  (cytosol)
   Genes: (Citrobacter_amalonaticus_FDAARGOS_122__.RAST.CDS.3393 or Citrobacter_amalonaticus_FDAARGOS_122__.RAST.CDS.2883 or Citrobacter_amalonaticus_FDAARGOS_122__.RAST.CDS.1274) and (Citrobacter_amalonaticus_FDAARGOS_122__.RAST.CDS.2884 or Citrobacter_amalonaticus_FDAARGOS_122__.RAST.CDS.3394 or Citrobacter_amalonaticus_FDAARGOS_122__.RAST.CDS.1273) and (Citrobacter_amalonaticus_FDAARGOS_122__.RAST.CDS.1275 or Citrobacter_amalonaticus_FDAARGOS_122__.RAST.CDS.3392 or Citrobacter_amalonaticus_FDAARGOS_122__.RAST.CDS.2882)

29. NADH dehydrogenase (demethylmenaquinone-8 & 0 protons) (NADH9), EC 1.6.5.3
   2-Demethylmenaquinone 8 + H+ + NADH -> 2-Demethylmenaquinol 8 + NAD+  (cytosol)
   Genes: Citrobacter_amalonaticus_FDAARGOS_122__.RAST.CDS.1953 or Citrobacter_amalonaticus_FDAARGOS_122__.RAST.CDS.3633

30. Trimethylamine N-oxide reductase (demethylmenaquinol 8) (TMAOR2), EC 1.6.6.9
   2-Demethylmenaquinol 8 + H+ + Trimethylamine N-oxide -> 2-Demethylmenaquinone 8 + H2O + trimethylamine  (cytosol)
   Genes: (Citrobacter_amalonaticus_FDAARGOS_122__.RAST.CDS.3393 or Citrobacter_amalonaticus_FDAARGOS_122__.RAST.CDS.1274 or Citrobacter_amalonaticus_FDAARGOS_122__.RAST.CDS.2883) and (Citrobacter_amalonaticus_FDAARGOS_122__.RAST.CDS.3394 or Citrobacter_amalonaticus_FDAARGOS_122__.RAST.CDS.1273 or Citrobacter_amalonaticus_FDAARGOS_122__.RAST.CDS.2884) and (Citrobacter_amalonaticus_FDAARGOS_122__.RAST.CDS.2882 or Citrobacter_amalonaticus_FDAARGOS_122__.RAST.CDS.1275 or Citrobacter_amalonaticus_FDAARGOS_122__.RAST.CDS.3392)